Organism: Rattus norvegicus (translated from human by orthology)

Regulation collected from pathway and interaction resources:
Scap (Sterol regulatory element-binding protein cleavage-activating protein) inhibits [this gene product] [BioGRID, HPRD, Wang; PMID 23564452, 26555173, 32111832, 32432943, 12202038, 12482938, 12842885]
A6HRK9 inhibits [this gene product] [BioGRID, SIGNOR; PMID 20068067]
Amfr inhibits [this gene product] [SIGNOR; PMID 25003069]
Prkaa1 (5'-AMP-activated protein kinase catalytic subunit alpha-1) activates [this gene product] [PhosphoSite, SIGNOR; PMID 30733434]
Signalling regulators without a cited paper, each activates [this gene product]: Nr1i2, Ppard [Wang]
Signalling regulators without a cited paper, each acts on [this gene product]: Pck1 [PhosphoSite]
E2f4 induces transcription of [this gene product] [DoRothEA-A, HTRIdb, PAZAR, RegNetwork, TRED, DoRothEA confidence A; PMID 17531812]
Esr1 regulates transcription of [this gene product] [HTRIdb; PMID 18414489]
Foxp3 regulates transcription of [this gene product] [HTRIdb; PMID 20554955]
Ppard induces transcription of [this gene product] [ExTRI, GEREDB, NTNU.Curated; PMID 18627005]
Srebf1 (Sterol regulatory element-binding protein 1) induces transcription of [this gene product] [ARACNe-GTEx, GEREDB, ReMap, TFactS, DoRothEA confidence A; PMID 15073165]
Srebf2 induces transcription of [this gene product] [ARACNe-GTEx, TFactS, DoRothEA confidence A; PMID 15073165]
Binding partners, no direction known: Hmgcr [BioGRID, HPRD, SPIKE; PMID 19458199, 20458442, 24371122, 12535518, 16189514]; Srebf2 [BioGRID, HPRD; PMID 12202038, 12242332]

Target: Insig1
Identifier: Q08755
Protein name: Insulin-induced gene 1 protein